# Secondary metabolism > terpenoids > isoprenyl diphosphate biosynthesis > farnesyl diphosphate synthase

Organism: Setaria viridis
Source: MapMan bin assignment (PLAZA 5.0)

Genes assigned to this bin (3):
- LOC117849740 (farnesyl pyrophosphate synthase)
- LOC117850527 (farnesyl pyrophosphate synthase)
- LOC117856038 (farnesyl pyrophosphate synthase)

Identifier: 9.1.3.2
Parent bin: Secondary metabolism > terpenoids > isoprenyl diphosphate biosynthesis
